Transport reactions in Pongo abelii (part 9 of 20)
Subsystem of 9601 (GEMsforTrophicLevels), a genome-scale metabolic model of Pongo abelii. It holds 4114 reactions and 588 genes.

1386. HMR_5117
   threonine [cytosol] => threonine [mitochondria]
   Evidence: PMID 911815, 12930836, 16288981

1387. HMR_9597
   chloride [extracellular] + methionine [extracellular] + 2 Na+ [extracellular] => chloride [cytosol] + methionine [cytosol] + 2 Na+ [cytosol]
   Genes: SLC6A9

1388. Transport of Methionine by Y+Lat1 Or Y+Lat2 with Symporter of H (METyLATthc)
   arginine [cytosol] + H+ [extracellular] + methionine [extracellular] => arginine [extracellular] + H+ [cytosol] + methionine [cytosol]
   Genes: (SLC3A2 and SLC7A6) or (SLC3A2 and SLC7A7)
   Evidence: PMID 11546643, 18195088

1389. Methionine Transport by B0At3 (METB0AT3tc)
   chloride [extracellular] + methionine [extracellular] + Na+ [extracellular] => chloride [cytosol] + methionine [cytosol] + Na+ [cytosol]
   Genes: SLC6A18 and CLTRN

1390. Transport of Phenylalanine by Y+Lat1 Or Y+Lat2 with Symport of H (PHEyLATthc)
   arginine [cytosol] + H+ [extracellular] + phenylalanine [extracellular] => arginine [extracellular] + H+ [cytosol] + phenylalanine [cytosol]
   Genes: (SLC3A2 and SLC7A6) or (SLC3A2 and SLC7A7)
   Evidence: PMID 11546643, 18195088

1391. HMR_5115
   phenylalanine [cytosol] + H+ [inner mitochondria] => H+ [mitochondria] + phenylalanine [mitochondria]

1392. HMR_5116
   phenylalanine [mitochondria] + H+ [inner mitochondria] => H+ [mitochondria] + phenylalanine [cytosol]

1393. Transport of Methyl-Histidine by System L Transport (Lat2) (3MHISt3), EC 3.1.1.4
   phenylalanine [cytosol] + 3-Methylhistidine [extracellular] <=> phenylalanine [extracellular] + 3-Methylhistidine [cytosol]
   Evidence: PMID 2506342

1394. Transport of Methyl-Histidine by System N Transport (3MHISt1), EC 3.1.1.4
   Na+ [cytosol] + 3-Methylhistidine [cytosol] <=> Na+ [extracellular] + 3-Methylhistidine [extracellular]
   Evidence: PMID 2506342

1395. Transport of Methyl-Histidine by System L Transport (Lat1) (3MHISt2), EC 3.1.1.4
   leucine [cytosol] + 3-Methylhistidine [extracellular] <=> leucine [extracellular] + 3-Methylhistidine [cytosol]
   Evidence: PMID 2506342

1396. Leucine Transport by B0At3 (LEUB0AT3tc)
   chloride [extracellular] + leucine [extracellular] + Na+ [extracellular] => chloride [cytosol] + leucine [cytosol] + Na+ [cytosol]
   Genes: SLC6A18 and CLTRN

1397. Hydrolysis of Leucylleucine (LEULEULAPc), EC 3.4.13
   H2O + Leucylleucine <=> 2 leucine  (cytosol)
   Genes: LAP3
   Evidence: PMID 1908238, 1931152

1398. Transport of 3-O-Methyldopa (CE2176t)
   leucine [cytosol] + 3-O-methyldopa [extracellular] <=> 3-O-methyldopa [cytosol] + leucine [extracellular]
   Evidence: PMID 2095572

1399. Transport of 3-Methoxy-Tyrosine into Mitochondrial (CE2176tm)
   3-O-methyldopa [cytosol] => 3-O-methyldopa [mitochondria]

1400. Phenylalanine Transport by B0At3 (PHEB0AT3tc)
   chloride [extracellular] + Na+ [extracellular] + phenylalanine [extracellular] => chloride [cytosol] + Na+ [cytosol] + phenylalanine [cytosol]
   Genes: SLC6A18 and CLTRN

1401. HMR_6321
   H+ [cytosol] + lysine [mitochondria] => H+ [mitochondria] + lysine [cytosol]
   Genes: SLC25A15 or SLC25A2
   Evidence: PMID 14598172, 8132483

1402. HMR_8917
   lysine [extracellular] + Na+ [extracellular] => lysine [cytosol] + Na+ [cytosol]
   Genes: SLC22A5

1403. HMR_9596
   chloride [extracellular] + lysine [extracellular] + 2 Na+ [extracellular] => chloride [cytosol] + lysine [cytosol] + 2 Na+ [cytosol]
   Genes: SLC6A9

1404. HMR_6325
   histidine [cytosol] + H+ [inner mitochondria] => H+ [mitochondria] + histidine [mitochondria]
   Genes: SLC25A2

1405. HMR_6326
   histidine [mitochondria] + H+ [inner mitochondria] => H+ [mitochondria] + histidine [cytosol]
   Genes: SLC25A2
   Evidence: PMID 14598172, 8132483

1406. HMR_6384
   H+ [cytosol] + histidine [extracellular] + Na+ [extracellular] => H+ [extracellular] + histidine [cytosol] + Na+ [cytosol]
   Genes: SLC38A2 or SLC38A5
   Evidence: PMID 12845534

1407. HMR 9593 (HMR_9593)
   chloride [extracellular] + histidine [extracellular] + 2 Na+ [extracellular] => chloride [cytosol] + histidine [cytosol] + 2 Na+ [cytosol]
   Genes: SLC6A9

1408. HMR_6379
   homoserine [extracellular] + Na+ [extracellular] => homoserine [cytosol] + Na+ [cytosol]
   Genes: SLC7A1 or SLC7A2 or SLC7A3
   Evidence: PMID 12845534, 10823827, 11452978, 15632147

1409. Transport of L-Homoserine, Mitochondrial (r2535m)
   homoserine [mitochondria] <=> homoserine [cytosol]

1410. HMR_6383
   H+ [cytosol] + homoserine [extracellular] + Na+ [extracellular] => H+ [extracellular] + homoserine [cytosol] + Na+ [cytosol]
   Genes: SLC7A1 or SLC7A2 or SLC7A3
   Evidence: PMID 12845534

1411. HMR_4982
   sarcosine [cytosol] <=> sarcosine [extracellular]
   Evidence: PMID 11004451, 4684694, 5096515, 7388024

1412. HMR_8731
   sarcosine [cytosol] <=> sarcosine [mitochondria]

1413. HMR_3850
   sarcosine [cytosol] <=> sarcosine [peroxisome]

1414. HMR_9616
   chloride [extracellular] + glycine [extracellular] + Na+ [extracellular] => chloride [cytosol] + glycine [cytosol] + Na+ [cytosol]
   Genes: SLC6A9 or LOC129047275

1415. Glutamine Transport by B0At3 (GLNB0AT3tc)
   chloride [extracellular] + glutamine [extracellular] + Na+ [extracellular] => chloride [cytosol] + glutamine [cytosol] + Na+ [cytosol]
   Genes: SLC6A18 and CLTRN

1416. Diffusion of Putriscine into the Endothelial Cells (PTCRTD)
   putrescine [extracellular] <=> putrescine [cytosol]
   Evidence: PMID 9505881, 11564949

1417. HMR_4959
   putrescine [cytosol] <=> putrescine [mitochondria]
   Evidence: PMID 1526979

1418. Transport of Hydroxy-Proline (4HPROLTASCT1)
   alanine [extracellular] + Na+ [extracellular] + trans-4-hydroxy-L-proline [cytosol] => alanine [cytosol] + Na+ [cytosol] + trans-4-hydroxy-L-proline [extracellular]
   Genes: ENSPPYG00000012362
   Evidence: PMID 14502423, 17475673

1419. Transport of L-Oh-Proline by the Apical Imino Amino Acid Transporters in Kidney And Intestine (4OHPROIMINOtc)
   chloride [extracellular] + 2 Na+ [extracellular] + trans-4-hydroxy-L-proline [extracellular] => chloride [cytosol] + 2 Na+ [cytosol] + trans-4-hydroxy-L-proline [cytosol]
   Genes: SLC6A20 and CLTRN
   Evidence: PMID 19657969, 15632147, 18195088, 18400692, 19184091

1420. Transport of Trans-4-Hydroxy-L-Proline (4HPRO_LTte)
   trans-4-hydroxy-L-proline [extracellular] <=> trans-4-hydroxy-L-proline [mitochondria]

1421. Alanine Transport by B0At3 (ALAB0AT3tc)
   alanine [extracellular] + chloride [extracellular] + Na+ [extracellular] => alanine [cytosol] + chloride [cytosol] + Na+ [cytosol]
   Genes: SLC6A18 and CLTRN

1422. HMR_9601
   beta-alanine [extracellular] + chloride [extracellular] + 2 Na+ [extracellular] => beta-alanine [cytosol] + chloride [cytosol] + 2 Na+ [cytosol]
   Genes: SLC6A9 or SLC6A6

1423. HMR_7736
   ATP [cytosol] + 3 beta-alanine [cytosol] + H2O [cytosol] => ADP [cytosol] + 3 beta-alanine [extracellular] + H+ [cytosol] + Pi [cytosol]
   Genes: SLC32A1

1424. HMR_4952
   beta-alanine [extracellular] => beta-alanine [cytosol]
   Evidence: PMID 10721894, 11787643, 12269802, 12504794, 16955229, 17401668, 18599538, 3132542, 487087, 551321, 6418146, 7731061, 8010975, 8382624, 8654117, 8899554, 911815, 917262

1425. HMR_4953
   beta-alanine [cytosol] <=> beta-alanine [mitochondria]
   Evidence: PMID 10721894, 11787643, 12269802, 12504794, 16955229, 17401668, 18599538, 3132542, 487087, 551321, 6418146, 7731061, 8010975, 8382624, 8654117, 8899554, 911815, 917262

1426. B-Alanine Secretion via Secretory Vesicle (ATP Driven) (BALAVECSEC), EC 2.3.1.65
   ATP [cytosol] + beta-alanine [cytosol] + H2O [cytosol] => ADP [cytosol] + beta-alanine [extracellular] + H+ [cytosol] + Pi [cytosol]
   Genes: SLC32A1
   Evidence: PMID 12750892, 15383652

1427. HMR 9602 (HMR_9602)
   beta-alanine [extracellular] + 2 chloride [extracellular] + 3 Na+ [extracellular] => beta-alanine [cytosol] + 2 chloride [cytosol] + 3 Na+ [cytosol]
   Genes: SLC6A12

1428. Transport of Beta Alanine by Pat1 in Renal And Intestinal Cells (BALAPAT1tc)
   beta-alanine [extracellular] + H+ [extracellular] => beta-alanine [cytosol] + H+ [cytosol]
   Genes: SLC36A1
   Evidence: PMID 17123464, 18400692, 15345686, 18195088

1429. HMR 9603 (HMR_9603)
   betaine [extracellular] + 2 chloride [extracellular] + 3 Na+ [extracellular] => betaine [cytosol] + 2 chloride [cytosol] + 3 Na+ [cytosol]
   Genes: SLC6A12

1430. HMR 9613 (HMR_9613)
   4-aminobutyrate [extracellular] + chloride [extracellular] + 2 Na+ [extracellular] => 4-aminobutyrate [cytosol] + chloride [cytosol] + 2 Na+ [cytosol]
   Genes: SLC6A1 or SLC6A11

1431. HMR 9620 (HMR_9620)
   chloride [extracellular] + choline [extracellular] + Na+ [extracellular] => chloride [cytosol] + choline [cytosol] + Na+ [cytosol]
   Genes: SLC5A7

1432. HMR_4954
   choline [cytosol] <=> choline [extracellular]
   Genes: SLC44A3 or SLC44A5 or SLC44A2 or SLC22A5 or SLC44A4 or SLC22A1 or SLC22A2 or SLC44A1
   Evidence: PMID 16636297, 18632827, 8707261

1433. HMR_7734
   choline [extracellular] + Na+ [extracellular] => choline [cytosol] + Na+ [cytosol]
   Genes: SLC5A7

1434. HMR_8657
   choline [cytosol] <=> choline [mitochondria]

1435. HMR_8361
   choline [cytosol] <=> choline [nucleus]

1436. HMR_8524
   choline [cytosol] <=> choline [Golgi apparatus]

1437. HMR_8526
   choline [cytosol] <=> choline [endoplasmic reticulum]

1438. Chloride Transport via Hydroxide Antiport (2:1) (CLOHtex2), EC 2.7.3.2
   2 chloride [extracellular] + H2O [cytosol] => 2 chloride [cytosol] + H2O [extracellular]
   Genes: SLC26A6
   Evidence: PMID 12759755

1439. Neurotransmitter:Sodium Symporter (Nss) Tcdb:2.A.22.3.3 (r1540), EC 2.3.1.86
   chloride [extracellular] + Na+ [extracellular] + taurine [extracellular] => chloride [cytosol] + Na+ [cytosol] + taurine [cytosol]
   Genes: SLC6A6
   Evidence: PMID 12719981

1440. HMR_4986
   taurine [cytosol] <=> taurine [peroxisome]
   Genes: SLC6A6

1441. HMR_5452
   Na+ [cytosol] + taurine [cytosol] <=> Na+ [peroxisome] + taurine [peroxisome]
   Genes: SLC6A6

1442. Secretion of Taurine (TAURCHAe)
   taurine [cytosol] => taurine [extracellular]
   Evidence: PMID 14992263

1443. HMR_5451
   2 Na+ [extracellular] + taurine [extracellular] => 2 Na+ [cytosol] + taurine [cytosol]
   Genes: SLC6A6

1444. Transport of Taurine by Pat1 (TAUPAT1c)
   H+ [extracellular] + taurine [extracellular] => H+ [cytosol] + taurine [cytosol]
   Genes: SLC36A1
   Evidence: PMID 19074966, 18195088, 18400692, 15345686, 17123464

1445. Transport of Guanidinoacetic Acid (GUDACtr)
   chloride [extracellular] + 2 Na+ [extracellular] + guanidinoacetate [extracellular] => chloride [cytosol] + guanidinoacetate [cytosol] + 2 Na+ [cytosol]

1446. Transport of Guanidinoacetic Acid (GUDACtr2)
   guanidinoacetate [extracellular] <=> guanidinoacetate [cytosol]

1447. Transport of L-Cysteate, Diffusion (LCYSTtm)
   L-cysteate [cytosol] => L-cysteate [mitochondria]

1448. HMR_6243
   serotonin [cytosol] <=> serotonin [extracellular]
   Genes: SLC22A1 or SLC22A2 or SLC22A3 or SLC29A4
   Evidence: PMID 12883891

1449. HMR_6244
   2 K+ [cytosol] + 2 Na+ [extracellular] + serotonin [extracellular] => 2 K+ [extracellular] + 2 Na+ [cytosol] + serotonin [cytosol]
   Genes: SLC6A4

1450. Serotonin Transport by Ent4 (SRTNENT4tc)
   H+ [extracellular] + serotonin [extracellular] <=> H+ [cytosol] + serotonin [cytosol]
   Genes: SLC29A4

1451. HMR 9612 (HMR_9612)
   Na+ [extracellular] + serotonin [extracellular] => Na+ [cytosol] + serotonin [cytosol]

1452. HMR_6241
   noradrenaline [cytosol] <=> noradrenaline [extracellular]
   Genes: SLC22A1 or SLC22A2 or SLC22A3 or SLC29A4
   Evidence: PMID 12883891

1453. HMR_6242
   2 Na+ [extracellular] + noradrenaline [extracellular] => 2 Na+ [cytosol] + noradrenaline [cytosol]
   Genes: SLC6A2 or SLC6A3

1454. HMR_7637
   2 ATP [cytosol] + 2 H2O [cytosol] + 3 noradrenaline [cytosol] => 2 ADP [cytosol] + 2 H+ [cytosol] + 3 noradrenaline [extracellular] + 2 Pi [cytosol]
   Genes: SLC18A2 or SLC18A1

1455. HMR 9615 (HMR_9615)
   Na+ [extracellular] + noradrenaline [extracellular] => Na+ [cytosol] + noradrenaline [cytosol]
   Genes: SLC6A2 or SLC6A3

1456. Secretion of Noradrenaline  via Secretory Vesicle (ATP Driven) (NRPPHRVESSEC), EC 2.7.7.18
   ATP [cytosol] + H2O [cytosol] + noradrenaline [cytosol] => ADP [cytosol] + H+ [cytosol] + noradrenaline [extracellular] + Pi [cytosol]
   Genes: SLC18A2 or SLC18A1
   Evidence: PMID 12827358, 15383652

1457. HMR 1311 (HMR_1311)
   prostaglandin H2 [cytosol] <=> prostaglandin H2 [endoplasmic reticulum]

1458. HMR 1306 (HMR_1306)
   prostaglandin G2 [cytosol] <=> prostaglandin G2 [endoplasmic reticulum]

1459. HMR_5443
   ATP [cytosol] + glutathionyl-leukotriene C4 [cytosol] + H2O [cytosol] => ADP [cytosol] + glutathionyl-leukotriene C4 [extracellular] + H+ [cytosol] + Pi [cytosol]
   Genes: ABCC5

1460. HMR_6248
   estrone 3-sulfate [extracellular] => estrone 3-sulfate [cytosol]
   Genes: SLCO2B1
   Evidence: PMID 12883891, 12856180, 11023036, 1554704, 18021224, 4553030, 793184, 8725559, 8781017, 12739169

1461. HMR_7946
   estrone 3-sulfate [extracellular] + 2 Na+ [extracellular] => estrone 3-sulfate [cytosol] + 2 Na+ [cytosol]
   Genes: SLC10A2 or SLC10A1

1462. Estrone-Sulphate Transport by ABCa8 (ESTRSABCtc)
   ATP [cytosol] + estrone 3-sulfate [extracellular] + H2O [cytosol] => ADP [cytosol] + estrone 3-sulfate [cytosol] + H+ [cytosol] + Pi [cytosol]
   Genes: ABCA8

1463. HMR_8943, EC 6.2.1.-
   arachidonate [extracellular] + Na+ [extracellular] => arachidonate [cytosol] + Na+ [cytosol]
   Genes: SLC27A3 or SLC27A1 or SLC27A6 or SLC27A4

1464. Arachidonate (N-C18:1) Transport by FATP (ARACHDFATPtc)
   arachidonate [extracellular] + ATP [cytosol] + CoA [cytosol] => AMP [cytosol] + arachidonyl-CoA [cytosol] + PPi [cytosol]
   Genes: SLC27A1 or SLC27A4

1465. HMR_3014
   arachidonyl-CoA [cytosol] + ATP [cytosol] + H2O [cytosol] => ADP [cytosol] + arachidonyl-CoA [peroxisome] + H+ [cytosol] + Pi [cytosol]
   Genes: DUSP9 or PNCK or ENSPPYG00000020849 or BCAP31 or ABCD1 or PLXNB3 or SRPK3 or IDH3G or SSR4 or PDZD4 or L1CAM
   Evidence: PMID 18619829

1466. Fatty Acid Intracellular Transport (ARACHDCOAtx), EC 2.3.1.21
   arachidonyl-CoA [cytosol] <=> arachidonyl-CoA [peroxisome]

1467. HMR_8660
   cholate [extracellular] + 2 Na+ [extracellular] => cholate [cytosol] + 2 Na+ [cytosol]
   Genes: SLC10A2 or SLC10A1

1468. Cholate Coenzyme A Ligase (HMR_1666), EC 6.2.1.7
   cholate [mitochondria] => cholate [cytosol]
   Genes: SLC27A2 or SLC27A5
   Evidence: PMID 12543708

1469. HMR_1679
   5beta-cholestane-3alpha,7alpha-diol [cytosol] <=> 5beta-cholestane-3alpha,7alpha-diol [mitochondria]
   Evidence: PMID 12543708

1470. HMR_1694, EC 2.3.1.176, 2.3.1.16
   3alpha,7alpha-dihydroxy-5beta-cholestanate [cytosol] <=> 3alpha,7alpha-dihydroxy-5beta-cholestanate [mitochondria]
   Genes: ACAA2 or MYO5B or HADHB or ACAA1
   Evidence: PMID 12543708

1471. Lipid, Flip-Flop Intracellular Transport (DHCHOLESTANATEtm), EC 4.1.1.34
   3alpha,7alpha-dihydroxy-5beta-cholestanate [mitochondria] <=> 3alpha,7alpha-dihydroxy-5beta-cholestanate [peroxisome]
   Evidence: PMID 12840657

1472. HMR_1695
   3alpha,7alpha-dihydroxy-5beta-cholestanate [cytosol] <=> 3alpha,7alpha-dihydroxy-5beta-cholestanate [endoplasmic reticulum]
   Evidence: PMID 12543708

1473. HMR_1696
   3alpha,7alpha-dihydroxy-5beta-cholestanate [cytosol] + ATP [cytosol] + H2O [cytosol] => 3alpha,7alpha-dihydroxy-5beta-cholestanate [peroxisome] + ADP [cytosol] + H+ [cytosol] + Pi [cytosol]
   Genes: ABCD3
   Evidence: PMID 17173541

1474. HMR 1701 (HMR_1701)
   25(R)DHCA-CoA [cytosol] <=> 25(R)DHCA-CoA [peroxisome]
   Evidence: PMID 12543708

1475. HMR_1702
   25(R)DHCA-CoA [endoplasmic reticulum] + 2 ATP [endoplasmic reticulum] + 2 H2O [endoplasmic reticulum] => 25(R)DHCA-CoA [peroxisome] + 2 ADP [endoplasmic reticulum] + 2 H+ [endoplasmic reticulum] + 2 Pi [endoplasmic reticulum]
   Evidence: PMID 12543708, 17034878

1476. HMR_1717
   chenodeoxycholoyl-CoA [cytosol] <=> chenodeoxycholoyl-CoA [peroxisome]
   Evidence: PMID 10884298, 6469982

1477. HMR_1725
   chenodeoxycholoyl-CoA [cytosol] <=> chenodeoxycholoyl-CoA [endoplasmic reticulum]
   Evidence: PMID 10884298, 6469982

1478. HMR 1744 (HMR_1744)
   5beta-cholestan-3alpha,7alpha,12alpha,24(S)-tetrol [cytosol] => 5beta-cholestan-3alpha,7alpha,12alpha,24(S)-tetrol [mitochondria]
   Evidence: PMID 12543708

1479. HMR 1745 (HMR_1745)
   5beta-cholestan-3alpha,7alpha,24(S)-triol [cytosol] => 5beta-cholestan-3alpha,7alpha,24(S)-triol [mitochondria]
   Evidence: PMID 12543708

1480. HMR 1752 (HMR_1752)
   tetraHCA [mitochondria] => tetraHCA [cytosol]
   Evidence: PMID 12543708

1481. HMR 1753 (HMR_1753)
   3,7,24THCA [mitochondria] => 3,7,24THCA [cytosol]
   Evidence: PMID 12543708

1482. HMR 1758 (HMR_1758)
   25(R)TetraHCA-CoA [cytosol] => 25(R)TetraHCA-CoA [peroxisome]
   Evidence: PMID 12543708

1483. HMR 1759 (HMR_1759)
   3,7,24THCA-CoA [cytosol] => 3,7,24THCA-CoA [peroxisome]
   Evidence: PMID 12543708

1484. HMR 1764 (HMR_1764)
   27-hydroxycholesterol [cytosol] <=> 27-hydroxycholesterol [mitochondria]

1485. HMR_1772
   5beta-cholestane-3alpha,7alpha,12alpha,26-tetrol [cytosol] <=> 5beta-cholestane-3alpha,7alpha,12alpha,26-tetrol [mitochondria]
   Evidence: PMID 12543708

1486. HMR_1774
   5beta-cholestane-3alpha,7alpha,26-triol [cytosol] => 5beta-cholestane-3alpha,7alpha,26-triol [mitochondria]
   Evidence: PMID 12543708

1487. HMR_1854
   chenodiol [cytosol] <=> chenodiol [endoplasmic reticulum]
   Evidence: PMID 15975683

1488. HMR_1857
   2 ATP [peroxisome] + 2 H2O [peroxisome] + taurocholate [peroxisome] => 2 ADP [peroxisome] + 2 H+ [peroxisome] + 2 Pi [peroxisome] + taurocholate [extracellular]
   Evidence: PMID 12663868, 14716480, 15209530, 15297262, 1599411, 17416343, 9068608

1489. HMR_1855
   Na+ [extracellular] + taurocholate [extracellular] => Na+ [cytosol] + taurocholate [cytosol]
   Genes: SLC10A1
   Evidence: PMID 6469982

1490. Bile Acid Intracellular Transport (TCHOLAte), EC 6.2.1.5
   taurocholate [extracellular] <=> taurocholate [cytosol]

1491. Bile Acid Intracellular Transport (TCHOLAtx), EC 3.2.1.26
   taurocholate [peroxisome] <=> taurocholate [cytosol]

1492. Bile Acid Transport by ABCa8 (TCHOLABCtc)
   ATP [cytosol] + H2O [cytosol] + taurocholate [extracellular] => ADP [cytosol] + H+ [cytosol] + Pi [cytosol] + taurocholate [cytosol]
   Genes: ABCA8

1493. HMR_1861
   2 ATP [peroxisome] + 2 H2O [peroxisome] + taurochenodeoxycholate [peroxisome] => 2 ADP [peroxisome] + 2 H+ [peroxisome] + 2 Pi [peroxisome] + taurochenodeoxycholate [extracellular]
   Evidence: PMID 15297262, 17416343

1494. Bile Acid Intracellular Transport (TDCHOLAte), EC 4.2.1.17
   taurochenodeoxycholate [extracellular] <=> taurochenodeoxycholate [cytosol]

1495. Bile Acid Intracellular Transport (TDCHOLAtx)
   taurochenodeoxycholate [peroxisome] <=> taurochenodeoxycholate [cytosol]

1496. HMR_4271, EC 1.6.1.1, 1.6.1.2
   NADH [mitochondria] + NADP+ [mitochondria] + H+ [inner mitochondria] => H+ [mitochondria] + NAD+ [mitochondria] + NADPH [mitochondria]
   Genes: NNT
   Evidence: PMID 10216162, 12223207

1497. HMR_9585
   H+ [cytosol] + quinidine [extracellular] => H+ [extracellular] + quinidine [cytosol]
   Genes: SLC67A1

1498. HMR_9586
   Mg2+ [extracellular] => Mg2+ [cytosol]
   Genes: SLC41A1 or SLC41A2

1499. HMR_9587
   Cu2+ [extracellular] => Cu2+ [cytosol]
   Genes: ENSPPYG00000019514

1500. HMR_0004
   1-acylglycerol-chylomicron pool [extracellular] => 1-acylglycerol-chylomicron pool [cytosol]

1501. HMR 0015 (HMR_0015)
   NEFA blood pool in => 0.0048 (10Z)-heptadecenoic acid + 0.0016 (11Z,14Z)-eicosadienoic acid + 0.0016 (11Z,14Z,17Z)-eicosatrienoic acid + 0.0001 (13Z)-eicosenoic acid + 0.0001 (13Z)-octadecenoic acid + 0.0001 (13Z,16Z)-docosadienoic acid + 0.0001 (4Z,7Z,10Z,13Z,16Z)-DPA + 0.0001 (6Z,9Z)-octadecadienoic acid + 0.0001 (6Z,9Z,12Z,15Z,18Z)-TPA + 0.0001 (6Z,9Z,12Z,15Z,18Z,21Z)-THA + 0.0001 (7Z)-octadecenoic acid + 0.0001 (7Z)-tetradecenoic acid + 0.0001 (9E)-tetradecenoic acid + 0.0001 (9Z,12Z,15Z,18Z)-TTA + 0.0001 (9Z,12Z,15Z,18Z,21Z)-TPA + 0.0001 10,13,16,19-docosatetraenoic acid + 0.0001 10,13,16-docosatriynoic acid + 0.0001 12,15,18,21-tetracosatetraenoic acid + 0.0001 13,16,19-docosatrienoic acid + 0.0001 7-palmitoleic acid + 0.0001 8,11-eicosadienoic acid + 0.0001 9-eicosenoic acid + 0.0001 9-heptadecylenic acid + 0.0017 adrenic acid + 0.0137 arachidonate + 0.0007 behenic acid + 0.0005 cerotic acid + 0.0001 cis-cetoleic acid + 0.0002 cis-erucic acid + 0.0001 cis-gondoic acid + 0.0001 cis-vaccenic acid + 0.0046 DHA + 0.0025 dihomo-gamma-linolenate + 0.0019 DPA + 0.0011 eicosanoate + 0.0001 elaidate + 0.002 EPA + 0.0048 gamma-linolenate + 0.0001 henicosanoic acid + 0.0034 lauric acid + 0.0012 lignocerate + 0.071 linoleate + 0.0005 linolenate + 0.0056 margaric acid + 0.0005 mead acid + 0.0283 myristic acid + 0.0003 nervonic acid + 0.0001 nonadecylic acid + 0.3746 oleate + 0.0001 omega-3-arachidonic acid + 0.2949 palmitate + 0.0686 palmitolate + 0.003 pentadecylic acid + 0.0001 physeteric acid + 0.1031 stearate + 0.0001 stearidonic acid + 0.0002 tricosanoic acid + 0.0001 tridecylic acid + 0.0001 ximenic acid  (extracellular)

1502. HMR 0240 (HMR_0240)
   (10Z)-heptadecenoic acid [extracellular] => (10Z)-heptadecenoic acid [cytosol]
   Genes: SLC27A3 or ENSPPYG00000001616 or SLC27A1 or FABP1 or FABP2 or SLC27A6 or FABP6 or FABP7 or CD36 or FABP9 or FABP4 or PMP2 or SLC27A4

1503. HMR 0243 (HMR_0243)
   (10Z)-heptadecenoic acid [cytosol] + ATP [cytosol] + H2O [cytosol] => (10Z)-heptadecenoic acid [extracellular] + ADP [cytosol] + H+ [cytosol] + Pi [cytosol]
   Genes: ABCA1

1504. HMR 0428 (HMR_0428)
   (11Z,14Z)-eicosadienoic acid [extracellular] => (11Z,14Z)-eicosadienoic acid [cytosol]
   Genes: SLC27A3 or ENSPPYG00000001616 or SLC27A1 or FABP1 or FABP2 or SLC27A6 or FABP6 or FABP7 or CD36 or FABP9 or FABP4 or PMP2 or SLC27A4

1505. HMR 0431 (HMR_0431)
   (11Z,14Z)-eicosadienoic acid [cytosol] + ATP [cytosol] + H2O [cytosol] => (11Z,14Z)-eicosadienoic acid [extracellular] + ADP [cytosol] + H+ [cytosol] + Pi [cytosol]
   Genes: ABCA1

1506. HMR 0380 (HMR_0380)
   (11Z,14Z,17Z)-eicosatrienoic acid [extracellular] => (11Z,14Z,17Z)-eicosatrienoic acid [cytosol]
   Genes: SLC27A3 or ENSPPYG00000001616 or SLC27A1 or FABP1 or FABP2 or SLC27A6 or FABP6 or FABP7 or CD36 or FABP9 or FABP4 or PMP2 or SLC27A4

1507. HMR 0383 (HMR_0383)
   (11Z,14Z,17Z)-eicosatrienoic acid [cytosol] + ATP [cytosol] + H2O [cytosol] => (11Z,14Z,17Z)-eicosatrienoic acid [extracellular] + ADP [cytosol] + H+ [cytosol] + Pi [cytosol]
   Genes: ABCA1

1508. HMR 0288 (HMR_0288)
   (13Z)-eicosenoic acid [extracellular] => (13Z)-eicosenoic acid [cytosol]
   Genes: SLC27A3 or ENSPPYG00000001616 or SLC27A1 or FABP1 or FABP2 or SLC27A6 or FABP6 or FABP7 or CD36 or FABP9 or FABP4 or PMP2 or SLC27A4

1509. HMR 0291 (HMR_0291)
   (13Z)-eicosenoic acid [cytosol] + ATP [cytosol] + H2O [cytosol] => (13Z)-eicosenoic acid [extracellular] + ADP [cytosol] + H+ [cytosol] + Pi [cytosol]
   Genes: ABCA1

1510. HMR 0254 (HMR_0254)
   (13Z)-octadecenoic acid [extracellular] => (13Z)-octadecenoic acid [cytosol]
   Genes: SLC27A3 or ENSPPYG00000001616 or SLC27A1 or FABP1 or FABP2 or SLC27A6 or FABP6 or FABP7 or CD36 or FABP9 or FABP4 or PMP2 or SLC27A4

1511. HMR 0257 (HMR_0257)
   (13Z)-octadecenoic acid [cytosol] + ATP [cytosol] + H2O [cytosol] => (13Z)-octadecenoic acid [extracellular] + ADP [cytosol] + H+ [cytosol] + Pi [cytosol]
   Genes: ABCA1

1512. HMR 0432 (HMR_0432)
   (13Z,16Z)-docosadienoic acid [extracellular] => (13Z,16Z)-docosadienoic acid [cytosol]
   Genes: SLC27A3 or ENSPPYG00000001616 or SLC27A1 or FABP1 or FABP2 or SLC27A6 or FABP6 or FABP7 or CD36 or FABP9 or FABP4 or PMP2 or SLC27A4

1513. HMR 0435 (HMR_0435)
   (13Z,16Z)-docosadienoic acid [cytosol] + ATP [cytosol] + H2O [cytosol] => (13Z,16Z)-docosadienoic acid [extracellular] + ADP [cytosol] + H+ [cytosol] + Pi [cytosol]
   Genes: ABCA1

1514. HMR_0424
   (4Z,7Z,10Z,13Z,16Z)-DPA [extracellular] => (4Z,7Z,10Z,13Z,16Z)-DPA [cytosol]
   Genes: SLC27A3 or ENSPPYG00000001616 or SLC27A1 or FABP1 or FABP2 or SLC27A6 or FABP6 or FABP7 or CD36 or FABP9 or FABP4 or PMP2 or SLC27A4

1515. HMR 0427 (HMR_0427)
   (4Z,7Z,10Z,13Z,16Z)-DPA [cytosol] + ATP [cytosol] + H2O [cytosol] => (4Z,7Z,10Z,13Z,16Z)-DPA [extracellular] + ADP [cytosol] + H+ [cytosol] + Pi [cytosol]
   Genes: ABCA1

1516. HMR_0274
   (6Z,9Z)-octadecadienoic acid [extracellular] => (6Z,9Z)-octadecadienoic acid [cytosol]
   Genes: SLC27A3 or ENSPPYG00000001616 or SLC27A1 or FABP1 or FABP2 or SLC27A6 or FABP6 or FABP7 or CD36 or FABP9 or FABP4 or PMP2 or SLC27A4

1517. HMR 0277 (HMR_0277)
   (6Z,9Z)-octadecadienoic acid [cytosol] + ATP [cytosol] + H2O [cytosol] => (6Z,9Z)-octadecadienoic acid [extracellular] + ADP [cytosol] + H+ [cytosol] + Pi [cytosol]
   Genes: ABCA1

1518. HMR_0420
   (6Z,9Z,12Z,15Z,18Z)-TPA [extracellular] => (6Z,9Z,12Z,15Z,18Z)-TPA [cytosol]
   Genes: SLC27A3 or ENSPPYG00000001616 or SLC27A1 or FABP1 or FABP2 or SLC27A6 or FABP6 or FABP7 or CD36 or FABP9 or FABP4 or PMP2 or SLC27A4

1519. HMR 0423 (HMR_0423)
   (6Z,9Z,12Z,15Z,18Z)-TPA [cytosol] + ATP [cytosol] + H2O [cytosol] => (6Z,9Z,12Z,15Z,18Z)-TPA [extracellular] + ADP [cytosol] + H+ [cytosol] + Pi [cytosol]
   Genes: ABCA1

1520. HMR_0372
   (6Z,9Z,12Z,15Z,18Z,21Z)-THA [extracellular] => (6Z,9Z,12Z,15Z,18Z,21Z)-THA [cytosol]
   Genes: SLC27A3 or ENSPPYG00000001616 or SLC27A1 or FABP1 or FABP2 or SLC27A6 or FABP6 or FABP7 or CD36 or FABP9 or FABP4 or PMP2 or SLC27A4

1521. HMR 0375 (HMR_0375)
   (6Z,9Z,12Z,15Z,18Z,21Z)-THA [cytosol] + ATP [cytosol] + H2O [cytosol] => (6Z,9Z,12Z,15Z,18Z,21Z)-THA [extracellular] + ADP [cytosol] + H+ [cytosol] + Pi [cytosol]
   Genes: ABCA1

1522. HMR 0270 (HMR_0270)
   (7Z)-octadecenoic acid [extracellular] => (7Z)-octadecenoic acid [cytosol]
   Genes: SLC27A3 or ENSPPYG00000001616 or SLC27A1 or FABP1 or FABP2 or SLC27A6 or FABP6 or FABP7 or CD36 or FABP9 or FABP4 or PMP2 or SLC27A4

1523. HMR 0273 (HMR_0273)
   (7Z)-octadecenoic acid [cytosol] + ATP [cytosol] + H2O [cytosol] => (7Z)-octadecenoic acid [extracellular] + ADP [cytosol] + H+ [cytosol] + Pi [cytosol]
   Genes: ABCA1

1524. HMR 0203 (HMR_0203)
   (7Z)-tetradecenoic acid [extracellular] => (7Z)-tetradecenoic acid [cytosol]
   Genes: SLC27A3 or ENSPPYG00000001616 or SLC27A1 or FABP1 or FABP2 or SLC27A6 or FABP6 or FABP7 or CD36 or FABP9 or FABP4 or PMP2 or SLC27A4

1525. HMR 0207 (HMR_0207)
   (7Z)-tetradecenoic acid [cytosol] + ATP [cytosol] + H2O [cytosol] => (7Z)-tetradecenoic acid [extracellular] + ADP [cytosol] + H+ [cytosol] + Pi [cytosol]
   Genes: ABCA1

1526. HMR_0199
   (9E)-tetradecenoic acid [extracellular] => (9E)-tetradecenoic acid [cytosol]
   Genes: SLC27A3 or ENSPPYG00000001616 or SLC27A1 or FABP1 or FABP2 or SLC27A6 or FABP6 or FABP7 or CD36 or FABP9 or FABP4 or PMP2 or SLC27A4

1527. HMR_0202
   (9E)-tetradecenoic acid [cytosol] + ATP [cytosol] + H2O [cytosol] => (9E)-tetradecenoic acid [extracellular] + ADP [cytosol] + H+ [cytosol] + Pi [cytosol]
   Genes: ABCA1

1528. HMR_0416
   (9Z,12Z,15Z,18Z)-TTA [extracellular] => (9Z,12Z,15Z,18Z)-TTA [cytosol]
   Genes: SLC27A3 or ENSPPYG00000001616 or SLC27A1 or FABP1 or FABP2 or SLC27A6 or FABP6 or FABP7 or CD36 or FABP9 or FABP4 or PMP2 or SLC27A4

1529. HMR 0419 (HMR_0419)
   (9Z,12Z,15Z,18Z)-TTA [cytosol] + ATP [cytosol] + H2O [cytosol] => (9Z,12Z,15Z,18Z)-TTA [extracellular] + ADP [cytosol] + H+ [cytosol] + Pi [cytosol]
   Genes: ABCA1

1530. HMR_0368
   (9Z,12Z,15Z,18Z,21Z)-TPA [extracellular] => (9Z,12Z,15Z,18Z,21Z)-TPA [cytosol]
   Genes: SLC27A3 or ENSPPYG00000001616 or SLC27A1 or FABP1 or FABP2 or SLC27A6 or FABP6 or FABP7 or CD36 or FABP9 or FABP4 or PMP2 or SLC27A4

1531. HMR 0371 (HMR_0371)
   (9Z,12Z,15Z,18Z,21Z)-TPA [cytosol] + ATP [cytosol] + H2O [cytosol] => (9Z,12Z,15Z,18Z,21Z)-TPA [extracellular] + ADP [cytosol] + H+ [cytosol] + Pi [cytosol]
   Genes: ABCA1

1532. HMR 0388 (HMR_0388)
   10,13,16,19-docosatetraenoic acid [extracellular] => 10,13,16,19-docosatetraenoic acid [cytosol]
   Genes: SLC27A3 or ENSPPYG00000001616 or SLC27A1 or FABP1 or FABP2 or SLC27A6 or FABP6 or FABP7 or CD36 or FABP9 or FABP4 or PMP2 or SLC27A4

1533. HMR 0391 (HMR_0391)
   10,13,16,19-docosatetraenoic acid [cytosol] + ATP [cytosol] + H2O [cytosol] => 10,13,16,19-docosatetraenoic acid [extracellular] + ADP [cytosol] + H+ [cytosol] + Pi [cytosol]
   Genes: ABCA1

1534. HMR 0436 (HMR_0436)
   10,13,16-docosatriynoic acid [extracellular] => 10,13,16-docosatriynoic acid [cytosol]
   Genes: SLC27A3 or ENSPPYG00000001616 or SLC27A1 or FABP1 or FABP2 or SLC27A6 or FABP6 or FABP7 or CD36 or FABP9 or FABP4 or PMP2 or SLC27A4

1535. HMR 0439 (HMR_0439)
   10,13,16-docosatriynoic acid [cytosol] + ATP [cytosol] + H2O [cytosol] => 10,13,16-docosatriynoic acid [extracellular] + ADP [cytosol] + H+ [cytosol] + Pi [cytosol]
   Genes: ABCA1

1536. HMR 0392 (HMR_0392)
   12,15,18,21-tetracosatetraenoic acid [extracellular] => 12,15,18,21-tetracosatetraenoic acid [cytosol]
   Genes: SLC27A3 or ENSPPYG00000001616 or SLC27A1 or FABP1 or FABP2 or SLC27A6 or FABP6 or FABP7 or CD36 or FABP9 or FABP4 or PMP2 or SLC27A4

1537. HMR 0395 (HMR_0395)
   12,15,18,21-tetracosatetraenoic acid [cytosol] + ATP [cytosol] + H2O [cytosol] => 12,15,18,21-tetracosatetraenoic acid [extracellular] + ADP [cytosol] + H+ [cytosol] + Pi [cytosol]
   Genes: ABCA1

1538. HMR 0384 (HMR_0384)
   13,16,19-docosatrienoic acid [extracellular] => 13,16,19-docosatrienoic acid [cytosol]
   Genes: SLC27A3 or ENSPPYG00000001616 or SLC27A1 or FABP1 or FABP2 or SLC27A6 or FABP6 or FABP7 or CD36 or FABP9 or FABP4 or PMP2 or SLC27A4

1539. HMR 0387 (HMR_0387)
   13,16,19-docosatrienoic acid [cytosol] + ATP [cytosol] + H2O [cytosol] => 13,16,19-docosatrienoic acid [extracellular] + ADP [cytosol] + H+ [cytosol] + Pi [cytosol]
   Genes: ABCA1

1540. HMR 0232 (HMR_0232)
   7-palmitoleic acid [extracellular] => 7-palmitoleic acid [cytosol]
   Genes: SLC27A3 or ENSPPYG00000001616 or SLC27A1 or FABP1 or FABP2 or SLC27A6 or FABP6 or FABP7 or CD36 or FABP9 or FABP4 or PMP2 or SLC27A4

1541. HMR 0235 (HMR_0235)
   7-palmitoleic acid [cytosol] + ATP [cytosol] + H2O [cytosol] => 7-palmitoleic acid [extracellular] + ADP [cytosol] + H+ [cytosol] + Pi [cytosol]
   Genes: ABCA1

1542. HMR 0300 (HMR_0300)
   8,11-eicosadienoic acid [extracellular] => 8,11-eicosadienoic acid [cytosol]
   Genes: SLC27A3 or ENSPPYG00000001616 or SLC27A1 or FABP1 or FABP2 or SLC27A6 or FABP6 or FABP7 or CD36 or FABP9 or FABP4 or PMP2 or SLC27A4

1543. HMR 0303 (HMR_0303)
   8,11-eicosadienoic acid [cytosol] + ATP [cytosol] + H2O [cytosol] => 8,11-eicosadienoic acid [extracellular] + ADP [cytosol] + H+ [cytosol] + Pi [cytosol]
   Genes: ABCA1

1544. HMR 0296 (HMR_0296)
   9-eicosenoic acid [extracellular] => 9-eicosenoic acid [cytosol]
   Genes: SLC27A3 or ENSPPYG00000001616 or SLC27A1 or FABP1 or FABP2 or SLC27A6 or FABP6 or FABP7 or CD36 or FABP9 or FABP4 or PMP2 or SLC27A4

1545. HMR 0299 (HMR_0299)
   9-eicosenoic acid [cytosol] + ATP [cytosol] + H2O [cytosol] => 9-eicosenoic acid [extracellular] + ADP [cytosol] + H+ [cytosol] + Pi [cytosol]
   Genes: ABCA1

1546. HMR 0244 (HMR_0244)
   9-heptadecylenic acid [extracellular] => 9-heptadecylenic acid [cytosol]
   Genes: SLC27A3 or ENSPPYG00000001616 or SLC27A1 or FABP1 or FABP2 or SLC27A6 or FABP6 or FABP7 or CD36 or FABP9 or FABP4 or PMP2 or SLC27A4

1547. HMR 0247 (HMR_0247)
   9-heptadecylenic acid [cytosol] + ATP [cytosol] + H2O [cytosol] => 9-heptadecylenic acid [extracellular] + ADP [cytosol] + H+ [cytosol] + Pi [cytosol]
   Genes: ABCA1

1548. HMR_0412
   adrenic acid [extracellular] => adrenic acid [cytosol]
   Genes: SLC27A3 or ENSPPYG00000001616 or SLC27A1 or FABP1 or FABP2 or SLC27A6 or FABP6 or FABP7 or CD36 or FABP9 or FABP4 or PMP2 or SLC27A4

1549. HMR 0415 (HMR_0415)
   adrenic acid [cytosol] + ATP [cytosol] + H2O [cytosol] => ADP [cytosol] + adrenic acid [extracellular] + H+ [cytosol] + Pi [cytosol]
   Genes: ABCA1

1550. HMR_8944, EC 6.2.1.-
   adrenic acid [extracellular] + Na+ [extracellular] => adrenic acid [cytosol] + Na+ [cytosol]
   Genes: SLC27A3 or SLC27A1 or SLC27A6 or SLC27A4

1551. HMR_0312
   behenic acid [extracellular] => behenic acid [cytosol]
   Genes: SLC27A3 or ENSPPYG00000001616 or SLC27A1 or FABP1 or FABP2 or SLC27A6 or FABP6 or FABP7 or CD36 or FABP9 or FABP4 or PMP2 or SLC27A4

1552. HMR 0317 (HMR_0317)
   ATP [cytosol] + behenic acid [cytosol] + H2O [cytosol] => ADP [cytosol] + behenic acid [extracellular] + H+ [cytosol] + Pi [cytosol]
   Genes: ABCA1

1553. HMR_0340
   cerotic acid [extracellular] => cerotic acid [cytosol]
   Genes: SLC27A3 or ENSPPYG00000001616 or SLC27A1 or FABP1 or FABP2 or SLC27A6 or FABP6 or FABP7 or CD36 or FABP9 or FABP4 or PMP2 or SLC27A4

1554. HMR 0343 (HMR_0343)
   ATP [cytosol] + cerotic acid [cytosol] + H2O [cytosol] => ADP [cytosol] + cerotic acid [extracellular] + H+ [cytosol] + Pi [cytosol]
   Genes: ABCA1

1555. HMR 0322 (HMR_0322)
   cis-cetoleic acid [extracellular] => cis-cetoleic acid [cytosol]
   Genes: SLC27A3 or ENSPPYG00000001616 or SLC27A1 or FABP1 or FABP2 or SLC27A6 or FABP6 or FABP7 or CD36 or FABP9 or FABP4 or PMP2 or SLC27A4

1556. HMR 0325 (HMR_0325)
   ATP [cytosol] + cis-cetoleic acid [cytosol] + H2O [cytosol] => ADP [cytosol] + cis-cetoleic acid [extracellular] + H+ [cytosol] + Pi [cytosol]
   Genes: ABCA1

1557. HMR_0318
   cis-erucic acid [extracellular] => cis-erucic acid [cytosol]
   Genes: SLC27A3 or ENSPPYG00000001616 or SLC27A1 or FABP1 or FABP2 or SLC27A6 or FABP6 or FABP7 or CD36 or FABP9 or FABP4 or PMP2 or SLC27A4

1558. HMR 0321 (HMR_0321)
   ATP [cytosol] + cis-erucic acid [cytosol] + H2O [cytosol] => ADP [cytosol] + cis-erucic acid [extracellular] + H+ [cytosol] + Pi [cytosol]
   Genes: ABCA1

1559. HMR 0292 (HMR_0292)
   cis-gondoic acid [extracellular] => cis-gondoic acid [cytosol]
   Genes: SLC27A3 or ENSPPYG00000001616 or SLC27A1 or FABP1 or FABP2 or SLC27A6 or FABP6 or FABP7 or CD36 or FABP9 or FABP4 or PMP2 or SLC27A4

1560. HMR_0295
   ATP [cytosol] + cis-gondoic acid [cytosol] + H2O [cytosol] => ADP [cytosol] + cis-gondoic acid [extracellular] + H+ [cytosol] + Pi [cytosol]
   Genes: ABCA1

1561. Transport of 11-Cis-Eicosenoate, Active (CE2510ABCt)
   ATP [cytosol] + cis-gondoic acid [extracellular] + H2O [cytosol] => ADP [cytosol] + cis-gondoic acid [cytosol] + H+ [cytosol] + Pi [cytosol]
   Genes: SLC27A3 or SLC27A2 or SLC27A1 or SLC27A5 or SLC27A6 or SLC27A4
   Evidence: PMID 16868315, 17901542, 17495600

1562. HMR_0258
   cis-vaccenic acid [extracellular] => cis-vaccenic acid [cytosol]
   Genes: SLC27A3 or ENSPPYG00000001616 or SLC27A1 or FABP1 or FABP2 or SLC27A6 or FABP6 or FABP7 or CD36 or FABP9 or FABP4 or PMP2 or SLC27A4

1563. HMR 0261 (HMR_0261)
   ATP [cytosol] + cis-vaccenic acid [cytosol] + H2O [cytosol] => ADP [cytosol] + cis-vaccenic acid [extracellular] + H+ [cytosol] + Pi [cytosol]
   Genes: ABCA1

1564. HMR_0376
   DHA [extracellular] => DHA [cytosol]
   Genes: SLC27A3 or ENSPPYG00000001616 or SLC27A1 or FABP1 or FABP2 or SLC27A6 or FABP6 or FABP7 or CD36 or FABP9 or FABP4 or PMP2 or SLC27A4

1565. HMR_0379
   ATP [cytosol] + DHA [cytosol] + H2O [cytosol] => ADP [cytosol] + DHA [extracellular] + H+ [cytosol] + Pi [cytosol]
   Genes: ABCA1

1566. HMR_8945, EC 6.2.1.-
   DHA [extracellular] + Na+ [extracellular] => DHA [cytosol] + Na+ [cytosol]
   Genes: SLC27A3 or SLC27A1 or SLC27A6 or SLC27A4

1567. HMR_0364
   DPA [extracellular] => DPA [cytosol]
   Genes: SLC27A3 or ENSPPYG00000001616 or SLC27A1 or FABP1 or FABP2 or SLC27A6 or FABP6 or FABP7 or CD36 or FABP9 or FABP4 or PMP2 or SLC27A4

1568. HMR 0367 (HMR_0367)
   ATP [cytosol] + DPA [cytosol] + H2O [cytosol] => ADP [cytosol] + DPA [extracellular] + H+ [cytosol] + Pi [cytosol]
   Genes: ABCA1

1569. HMR_0282
   eicosanoate [extracellular] => eicosanoate [cytosol]
   Genes: SLC27A3 or ENSPPYG00000001616 or SLC27A1 or FABP1 or FABP2 or SLC27A6 or FABP6 or FABP7 or CD36 or FABP9 or FABP4 or PMP2 or SLC27A4

1570. HMR 0287 (HMR_0287)
   ATP [cytosol] + eicosanoate [cytosol] + H2O [cytosol] => ADP [cytosol] + eicosanoate [extracellular] + H+ [cytosol] + Pi [cytosol]
   Genes: ABCA1

1571. HMR_8942, EC 6.2.1.-
   eicosanoate [extracellular] + Na+ [extracellular] => eicosanoate [cytosol] + Na+ [cytosol]
   Genes: SLC27A3 or SLC27A1 or SLC27A6 or SLC27A4

1572. Uptake of Arachidate (ARACHFATPc)
   ATP [cytosol] + CoA [cytosol] + eicosanoate [extracellular] => AMP [cytosol] + eicosanoyl-CoA [cytosol] + PPi [cytosol]
   Evidence: PMID 10518211, 20086080, 12856180